A KEGG organism pathway
Organism: Mammaliicoccus sciuri (Prokaryotes > Bacteria > Bacilli > Mammaliicoccus)
Genes are placed on KEGG's reference pathway by orthology. The organism may not use every step.

[Reactions]
L-Leucine <=> 4-Methyl-2-oxopentanoate. L-Leucine + 2-Oxoglutarate <=> 4-Methyl-2-oxopentanoate + L-Glutamate (R01090, EC 2.6.1.42). Catalysed by branched-chain amino acid aminotransferase: CEP64_07695, CEP64_11510.
4-Methyl-2-oxopentanoate + Thiamin diphosphate => 3-Methyl-1-hydroxybutyl-ThPP. 4-Methyl-2-oxopentanoate + Thiamin diphosphate <=> 3-Methyl-1-hydroxybutyl-ThPP + CO2 (R07601, EC 1.2.4.4). Catalysed by 2-oxoisovalerate dehydrogenase E1 component subunit alpha: CEP64_05755; 2-oxoisovalerate dehydrogenase E1 component subunit beta: CEP64_05760.
3-Methyl-1-hydroxybutyl-ThPP + Enzyme N6-(lipoyl)lysine <=> [Dihydrolipoyllysine-residue (2-methylpropanoyl)transferase] S-(3-methylbutanoyl)dihydrolipoyllysine + Thiamin diphosphate (R07602, EC 1.2.4.4). Catalysed by 2-oxoisovalerate dehydrogenase E1 component subunit alpha: CEP64_05755; 2-oxoisovalerate dehydrogenase E1 component subunit beta: CEP64_05760.
[Dihydrolipoyllysine-residue (2-methylpropanoyl)transferase] S-(3-methylbutanoyl)dihydrolipoyllysine => 3-Methylbutanoyl-CoA + Enzyme N6-(dihydrolipoyl)lysine. 3-Methylbutanoyl-CoA + Enzyme N6-(dihydrolipoyl)lysine <=> CoA + [Dihydrolipoyllysine-residue (2-methylpropanoyl)transferase] S-(3-methylbutanoyl)dihydrolipoyllysine (R04097, EC 2.3.1.168). Catalysed by 2-oxoisovalerate dehydrogenase E2 component (dihydrolipoyl transacylase): CEP64_05765.
Enzyme N6-(dihydrolipoyl)lysine => Enzyme N6-(lipoyl)lysine. Enzyme N6-(dihydrolipoyl)lysine + NAD+ <=> Enzyme N6-(lipoyl)lysine + NADH + H+ (R07618, EC 1.8.1.4). Catalysed by dihydrolipoyl dehydrogenase: lpdA (CEP64_05750), lpdA (CEP64_08015).
L-Leucine <=> 4-Methyl-2-oxopentanoate. L-Leucine + H2O + NAD+ <=> 4-Methyl-2-oxopentanoate + Ammonia + NADH + H+ (R01088, EC 1.4.1.9). Catalysed by leucine dehydrogenase: CEP64_05740.
3-Methyl-2-oxobutanoic acid + Thiamin diphosphate => 2-Methyl-1-hydroxypropyl-ThPP. 3-Methyl-2-oxobutanoic acid + Thiamin diphosphate <=> 2-Methyl-1-hydroxypropyl-ThPP + CO2 (R07599, EC 1.2.4.4). Catalysed by 2-oxoisovalerate dehydrogenase E1 component subunit alpha: CEP64_05755; 2-oxoisovalerate dehydrogenase E1 component subunit beta: CEP64_05760.
2-Methyl-1-hydroxypropyl-ThPP + Enzyme N6-(lipoyl)lysine <=> [Dihydrolipoyllysine-residue (2-methylpropanoyl)transferase] S-(2-methylpropanoyl)dihydrolipoyllysine + Thiamin diphosphate (R07600, EC 1.2.4.4). Catalysed by 2-oxoisovalerate dehydrogenase E1 component subunit alpha: CEP64_05755; 2-oxoisovalerate dehydrogenase E1 component subunit beta: CEP64_05760.
(S)-3-Methyl-2-oxopentanoic acid + Thiamin diphosphate => 2-Methyl-1-hydroxybutyl-ThPP. (S)-3-Methyl-2-oxopentanoic acid + Thiamin diphosphate <=> 2-Methyl-1-hydroxybutyl-ThPP + CO2 (R07603, EC 1.2.4.4). Catalysed by 2-oxoisovalerate dehydrogenase E1 component subunit alpha: CEP64_05755; 2-oxoisovalerate dehydrogenase E1 component subunit beta: CEP64_05760.
Enzyme N6-(lipoyl)lysine + 2-Methyl-1-hydroxybutyl-ThPP => [Dihydrolipoyllysine-residue (2-methylpropanoyl)transferase] S-(2-methylbutanoyl)dihydrolipoyllysine + Thiamin diphosphate. 2-Methyl-1-hydroxybutyl-ThPP + Enzyme N6-(lipoyl)lysine <=> [Dihydrolipoyllysine-residue (2-methylpropanoyl)transferase] S-(2-methylbutanoyl)dihydrolipoyllysine + Thiamin diphosphate (R07604, EC 1.2.4.4). Catalysed by 2-oxoisovalerate dehydrogenase E1 component subunit alpha: CEP64_05755; 2-oxoisovalerate dehydrogenase E1 component subunit beta: CEP64_05760.
[Dihydrolipoyllysine-residue (2-methylpropanoyl)transferase] S-(2-methylbutanoyl)dihydrolipoyllysine => (S)-2-Methylbutanoyl-CoA + Enzyme N6-(dihydrolipoyl)lysine. (S)-2-Methylbutanoyl-CoA + Enzyme N6-(dihydrolipoyl)lysine <=> CoA + [Dihydrolipoyllysine-residue (2-methylpropanoyl)transferase] S-(2-methylbutanoyl)dihydrolipoyllysine (R03174, EC 2.3.1.168). Catalysed by 2-oxoisovalerate dehydrogenase E2 component (dihydrolipoyl transacylase): CEP64_05765.
2-Methylacetoacetyl-CoA => Propanoyl-CoA + Acetyl-CoA. Propanoyl-CoA + Acetyl-CoA <=> CoA + 2-Methylacetoacetyl-CoA (R00927, EC 2.3.1.16). Catalysed by acetyl-CoA acyltransferase: CEP64_00200.
Acetyl-CoA <=> Acetoacetyl-CoA. 2 Acetyl-CoA <=> CoA + Acetoacetyl-CoA (R00238, EC 2.3.1.16, 2.3.1.9). Catalysed by acetyl-CoA C-acetyltransferase: CEP64_08400, CEP64_13565; acetyl-CoA acyltransferase: CEP64_00200.
Acetyl-CoA + Acetoacetyl-CoA => (S)-3-Hydroxy-3-methylglutaryl-CoA. (S)-3-Hydroxy-3-methylglutaryl-CoA + CoA <=> Acetyl-CoA + H2O + Acetoacetyl-CoA (R01978, EC 2.3.3.10). Catalysed by hydroxymethylglutaryl-CoA synthase: CEP64_13570.
[Dihydrolipoyllysine-residue (2-methylpropanoyl)transferase] S-(2-methylpropanoyl)dihydrolipoyllysine => 2-Methylpropanoyl-CoA + Enzyme N6-(dihydrolipoyl)lysine. 2-Methylpropanoyl-CoA + Enzyme N6-(dihydrolipoyl)lysine <=> CoA + [Dihydrolipoyllysine-residue (2-methylpropanoyl)transferase] S-(2-methylpropanoyl)dihydrolipoyllysine (R02662, EC 2.3.1.168). Catalysed by 2-oxoisovalerate dehydrogenase E2 component (dihydrolipoyl transacylase): CEP64_05765.
(S)-Methylmalonate semialdehyde => Methylmalonate. (S)-Methylmalonate semialdehyde + NAD+ + H2O <=> Methylmalonate + NADH + H+ (R03869, EC 1.2.1.3). Catalysed by aldehyde dehydrogenase (NAD+): CEP64_01055, CEP64_02765.
L-Valine <=> 3-Methyl-2-oxobutanoic acid. L-Valine + 2-Oxoglutarate <=> 3-Methyl-2-oxobutanoic acid + L-Glutamate (R01214, EC 2.6.1.42). Catalysed by branched-chain amino acid aminotransferase: CEP64_07695, CEP64_11510.
L-Valine <=> 3-Methyl-2-oxobutanoic acid. L-Valine + H2O + NAD+ <=> 3-Methyl-2-oxobutanoic acid + Ammonia + NADH + H+ (R01434, EC 1.4.1.9). Catalysed by leucine dehydrogenase: CEP64_05740.
2-Methyl-3-oxopropanoate => Propanoyl-CoA. 2-Methyl-3-oxopropanoate + CoA + NAD+ <=> Propanoyl-CoA + CO2 + NADH + H+ (R00922, EC 1.2.1.27). Catalysed by malonate-semialdehyde dehydrogenase (acetylating) / methylmalonate-semialdehyde dehydrogenase: mmsA (CEP64_10860).
L-Isoleucine <=> (S)-3-Methyl-2-oxopentanoic acid. L-Isoleucine + 2-Oxoglutarate <=> (S)-3-Methyl-2-oxopentanoic acid + L-Glutamate (R02199, EC 2.6.1.42). Catalysed by branched-chain amino acid aminotransferase: CEP64_07695, CEP64_11510.
L-3-Aminoisobutanoate <=> (S)-Methylmalonate semialdehyde. L-3-Aminoisobutanoate + 2-Oxoglutarate <=> (S)-Methylmalonate semialdehyde + L-Glutamate (R04188, EC 2.6.1.22). Catalysed by 4-aminobutyrate aminotransferase / (S)-3-amino-2-methylpropionate transaminase / 5-aminovalerate transaminase: CEP64_10965.

This pathway is Valine, leucine and isoleucine degradation - Mammaliicoccus sciuri.
KEGG pathway sscu00280
Class: Metabolism > Amino acid metabolism
